Pathway: beta-Alanine metabolism - Kluyveromyces marxianus
KEGG pathway kmx00410
Organism: Kluyveromyces marxianus (Eukaryotes > Fungi > Ascomycetes > Saccharomycetes)
The steps and any description are KEGG's general ones. This genome's genes are matched to them by orthology.
Class: Metabolism > Metabolism of other amino acids

[Malonate semialdehyde pathway, propanoyl-CoA => acetyl-CoA (module M00013, partly present)]
Step 1: Propanoyl-CoA <=> Propenoyl-CoA. Propanoyl-CoA + Oxygen <=> Propenoyl-CoA + Hydrogen peroxide (R12356, EC 1.3.3.6). Catalysed by acyl-CoA oxidase: POX1 (KLMA_20263).
Step 2: Propenoyl-CoA <=> 3-Hydroxypropionyl-CoA. 3-Hydroxypropionyl-CoA <=> Propenoyl-CoA + H2O (R03045, EC 4.2.1.-). Catalysed by multifunctional beta-oxidation protein: FOX2 (KLMA_70426).
Step 3: 3-Hydroxypropionyl-CoA <=> 3-Hydroxypropanoate. 3-Hydroxypropanoate + CoA <=> 3-Hydroxypropionyl-CoA + H2O (R03158, EC 3.1.2.4). Catalysed by 3-hydroxyisobutyryl-CoA hydrolase: EHD3 (KLMA_40110).
Step 4: 3-Hydroxypropanoate <=> 3-Oxopropanoate. Reaction R01608. No gene is listed for this step.
Step 5: 3-Oxopropanoate => Acetyl-CoA. Reaction R00705 or R00706. No gene is listed for this step.

[Further reactions]
- beta-Alanine <=> 3-Oxopropanoate. beta-Alanine + 2-Oxoglutarate <=> 3-Oxopropanoate + L-Glutamate (R00908, EC 2.6.1.19). Catalysed by 4-aminobutyrate aminotransferase / (S)-3-amino-2-methylpropionate transaminase: UGA1 (KLMA_40198).
- beta-Alanine => Pantothenate. ATP + (R)-Pantoate + beta-Alanine <=> AMP + Diphosphate + Pantothenate (R02473, EC 6.3.2.1). Catalysed by pantoate--beta-alanine ligase: PAN6 (KLMA_70385).
- L-Aspartate => beta-Alanine. L-Aspartate <=> beta-Alanine + CO2 (R00489, EC 4.1.1.15). Catalysed by glutamate decarboxylase: GAD1 (KLMA_30556).
- 5,6-Dihydrouracil <=> 3-Ureidopropionate. 5,6-Dihydrouracil + H2O <=> 3-Ureidopropionate (R02269, EC 3.5.2.2). Catalysed by dihydropyrimidinase: PYD2 (KLMA_60002).
- Spermine => Spermidine + 3-Aminopropanal. Spermine + Oxygen + H2O <=> Spermidine + 3-Aminopropanal + Hydrogen peroxide (R09076, EC 1.5.3.17). Catalysed by polyamine oxidase: FMS1 (KLMA_40378).
- 3-Aminopropanal => beta-Alanine. 3-Aminopropanal + NAD+ + H2O <=> beta-Alanine + NADH + H+ (R00904, EC 1.2.1.3). Catalysed by aldehyde dehydrogenase (NAD+): ALD6 (KLMA_10742), aldA (KLMA_20672), ALD2 (KLMA_20673), HFD1 (KLMA_30107), ALD5 (KLMA_40404), ALD4 (KLMA_50012).
- 4-Aminobutyraldehyde => 4-Aminobutanoate. 4-Aminobutyraldehyde + NAD+ + H2O <=> 4-Aminobutanoate + NADH + H+ (R02549, EC 1.2.1.3). Catalysed by aldehyde dehydrogenase (NAD+): ALD6, aldA, ALD2, HFD1, ALD5, ALD4.
- 1,3-Diaminopropane => 3-Aminopropanal. 1,3-Diaminopropane + Oxygen + H2O <=> 3-Aminopropanal + Ammonia + Hydrogen peroxide (R03139, EC 1.4.3.21). Catalysed by primary-amine oxidase: AO-I (KLMA_60327).
- Spermidine => 3-Aminopropanal. Spermidine + Oxygen + H2O <=> Putrescine + 3-Aminopropanal + Hydrogen peroxide (R09077, EC 1.5.3.17). Catalysed by polyamine oxidase: FMS1.
